Lipid metabolism > fatty acid synthesis > plastidial Type II fatty acid synthase (ptFAS) system > ketoacyl-ACP synthase activities > ketoacyl-ACP synthase III
Chondrus crispus, MapMan bin assignment (Mercator4 X4, Ensembl Plants 39)

Identifier: 5.1.5.2.3
Parent bin: Lipid metabolism > fatty acid synthesis > plastidial Type II fatty acid synthase (ptFAS) system > ketoacyl-ACP synthase activities

Genes assigned to this bin (1):
- fabH (beta-ketoacyl-ACP synthase III)
